Urate degradation in Scleroderma citrinum Foug A

Class: Purine metabolism. Proteins placed by automatic annotation (unreviewed entries).

Sub-pathway: (S)-allantoin from urate
Step 1 of 3: factor independent urate hydroxylase (EC 1.7.3.3). Genes: SCLCIDRAFT_1218763 (A0A0C3DQC8)
  urate + O2 + H2O = 5-hydroxyisourate + H2O2 [RHEA:21368]
